Organism: Phocaeicola coprophilus DSM 18228 = JCM 13818. Proteins placed by automatic annotation (unreviewed entries).

Member: preQ1 synthase (EC 1.7.1.13). Genes: queF (BACCOPRO_02777, S0FA05)
  7-aminomethyl-7-carbaguanine + 2 NADP(+) = 7-cyano-7-carbaguanine + 2 NADPH + 3 H(+) [RHEA:13409]
Member: tRNA-guanosine(34) preQ1 transglycosylase (EC 2.4.2.29). Genes: tgt (BACCOPRO_01685, S0F753)
  7-aminomethyl-7-carbaguanine + guanosine(34) in tRNA = 7-aminomethyl-7-carbaguanosine(34) in tRNA + guanine [RHEA:24104]
Member: S-adenosylmethionine:tRNA ribosyltransferase-isomerase (EC 2.4.99.17). Genes: queA (BACCOPRO_00192, S0F478), queA (BACCOPRO_03513, S0FCY3)
  7-aminomethyl-7-carbaguanosine(34) in tRNA + S-adenosyl-L-methionine = epoxyqueuosine(34) in tRNA + adenine + L-methionine + 2 H(+) [RHEA:32155]
Member: epoxyqueuosine reductase (EC 1.17.99.6). Genes: queH (BACCOPRO_02875, S0FB75)
  epoxyqueuosine(34) in tRNA + AH2 = queuosine(34) in tRNA + A + H2O [RHEA:32159]

Pathway: tRNA-queuosine biosynthesis (trna modification) in Phocaeicola coprophilus DSM 18228 = JCM 13818.
